A KEGG organism pathway
Organism: Panthera pardus (leopard) (Eukaryotes > Animals > Mammals > Carnivora)
The steps and any description are KEGG's general ones. This genome's genes are matched to them by orthology.

[Interactions and regulation (reference wiring, genes placed by orthology)]
  TRH activates TRHR.
  TRHR activates GNAQ group (GNAQ, GNA11, GNA14, GNA15, GNB1, GNB2, GNB3, GNB4, GNB5, GNG2, GNG3, GNG4, GNG5, GNG7, GNG8, GNG10, GNG11, GNG14, GNG12, GNG13, GNGT1, GNGT2).
  GNAQ group activates PLCB3 group (PLCB3, PLCB2, PLCB4, PLCB1).
  NPPA activates NPR1 and NPR3.
  NPR1 activates 3',5'-Cyclic GMP.
  3',5'-Cyclic GMP activates PRKG1/PRKG2.
  NPR3 activates GNAI2 group (GNAI2, GNAI1, GNAI3, GNAO1, GNB1, GNB2, GNB3, GNB4, GNB5, GNG2, GNG3, GNG4, GNG5, GNG7, GNG8, GNG10, GNG11, GNG14, GNG12, GNG13, GNGT1, GNGT2).
  GNAI2 group inhibits ADCY1 group (ADCY1, ADCY2, ADCY3, ADCY4, ADCY5, ADCY6, ADCY7, ADCY8, ADCY9).
  ADCY1 group activates 3',5'-Cyclic AMP.
  3',5'-Cyclic AMP activates PRKACB/PRKACA.
  Urodilatin activates NPR3 and NPR1.
  SST activates SSTR1 group (SSTR1, SSTR2, SSTR3, SSTR4, SSTR5).
  SSTR1 group activates GNAI2 group.
  GNRH2P/GNRH1 activates GNRHR.
  GNRHR activates GNAQ group and GNB1 group (GNB1, GNB2, GNB3, GNB4, GNB5, GNG2, GNG3, GNG4, GNG5, GNG7, GNG8, GNG10, GNG11, GNG14, GNG12, GNG13, GNGT1, GNGT2, 109253465 [GNAS], 109253466 [GNAS]).
  GNB1 group activates ADCY1 group.
  CRH group (CRH, UCN, UCN2, UCN3) activates CRHR1/CRHR2.
  CRHR1/CRHR2 activates GNAQ group, GNAI2 group and GNB1 group.
  GHRHR activates GNB1 group.
  NPPB activates NPR1 and NPR3.
  NPPC activates NPR2 and NPR3.
  NPR2 activates 3',5'-Cyclic GMP.
  L-Noradrenaline/L-Adrenaline activates ADRA1A/ADRA1B/ADRA1D, ADRA2A/ADRA2B/ADRA2C and ADRB1/ADRB2/ADRB3.
  ADRB1/ADRB2/ADRB3 activates GNB1 group and GNAI2 group.
  ADRA2A/ADRA2B/ADRA2C activates GNAI2 group.
  ADRA1A/ADRA1B/ADRA1D activates GNAQ group.
  HCRT/109271310 [HCRT] activates HCRTR1/HCRTR2.
  HCRTR1/HCRTR2 activates GNAQ group and GNB1 group.
  PRLH activates PRLHR.
  PRLHR activates GNAQ group and GNAI2 group.
  AGT activates AGTR1 and AGTR2.
  AGTR2 activates GNAI2 group.
  GNAI2 group activates NOS1.
  AGTR1 activates GNAQ group.
  HAMP inhibits SLC40A1.
  Dopamine activates DRD1/DRD5, DRD2/DRD3/DRD4 and the complex of DRD1 + DRD2.
  DRD2/DRD3/DRD4 activates GNAI2 group.
  DRD1/DRD5 activates GNB1 group.
  DRD1 activates GNAQ group.
  DRD1 binds DRD2.
  PMCH activates MCHR1/MCHR2.
  MCHR1/MCHR2 activates GNAQ group and GNAI2 group.
  OXT activates OXTR.
  OXTR activates GNAQ group.
  AVP activates AVPR1A/AVPR1B and 109259834 [AVPR2].
  109259834 [AVPR2] activates GNAQ group.
  AVPR1A/AVPR1B activates GNB1 group.
  IGF1/IGF2 activates IGF1R.
  IGF1R activates IRS1 group (IRS1, IRS2, IRS4, 109251297 [IRS3]).
  IRS1 group activates PIK3CB group (PIK3CB, PIK3CD, PIK3CA, PIK3R2, PIK3R3, PIK3R1).
  INS activates INSR.
  INSR activates IRS1 group.
  GCG activates GCGR.
  GCGR activates GNB1 group and GNAQ group.
  PENK/PDYN/109261875 [PENK] activates OPRD1 group (OPRD1, OPRK1, OPRM1, OPRL1).
  OPRD1 group activates GNAQ group and GNAI2 group.
  TSHB/CGA activates TSHR.
  TSHR activates GNB1 group and GNAQ group.
  109277181 [GH] activates GHR.
  GHR activates JAK2.
  JAK2 activates STAT5A/109258541 [STAT5B].
  beta-Endorphin activates OPRD1 group.
  IAPP activates CALCR/RAMP2/RAMP3.
  CALCR/RAMP2/RAMP3 activates GNB1 group.
  EPO activates EPOR.
  EPOR activates JAK2.
  GHRL activates GHSR.
  GHSR activates GNB1 group and GNAQ group.
  FSHB/CGA activates FSHR.
  FSHR activates GNB1 group.
  3',5'-Cyclic AMP activates RAPGEF3/RAPGEF4.
  LHB/CGA activates LHCGR.
  LHCGR activates GNB1 group and GNAQ group.
  alpha-Melanotropin/beta-Melanotropin/gamma-Melanotropin activates MC2R/MC3R/MC4R.
  MC2R/MC3R/MC4R activates GNB1 group, GNAI2 group and GNAQ group.
  Corticotropin activates MC2R/MC3R/MC4R.
  GAST activates CCKBR.
  CCKBR activates GNAQ group and GNA12 group (GNA12, GNA13, GNB1, GNB2, GNB3, GNB4, GNB5, GNG2, GNG3, GNG4, GNG5, GNG7, GNG8, GNG10, GNG11, GNG14, GNG12, GNG13, GNGT1, GNGT2).
  GNA12 group activates RHOA.
  GUCA2B/GUCA2A activates GUCY2C.
  GUCY2C activates 3',5'-Cyclic GMP.
  CCK activates CCKAR/CCKBR.
  CCKAR/CCKBR activates GNAQ group and GNA12 group.
  GIP activates GIPR.
  GIPR activates GNB1 group.
  PRL activates PRLR.
  PRLR activates JAK2.
  JAK2 activates STAT3/STAT5A/109258541 [STAT5B].
  Triiodothyronine activates THRA/THRB.
  VIP activates VIPR1/VIPR2.
  VIPR1/VIPR2 activates GNB1 group, GNAI2 group and GNAQ group.
  Glucagon-like peptide 1 activates GLP1R.
  GLP1R activates GNB1 group and GNAQ group.
  Triiodothyronine activates ITGAV.
  ITGAV activates PLCB3 group and SRC.
  Thyroxine activates ITGAV.
  Calcitonin gene-related peptide 1/Calcitonin gene-related peptide 2 activates CALCR.
  CALCR activates GNB1 group, GNAI2 group and GNAQ group.
  MLN activates MLNR.
  AMH activates AMHR2.
  AMHR2 activates SMAD1/SMAD5/SMAD9.
  AMHR2 binds ACVR1/BMPR1A/BMPR1B.
  SMAD1/SMAD5/SMAD9 activates SMAD4.
  Estradiol-17beta activates ESR1/ESR2 and GPER1.
  GPER1 activates GNB1 group.
  ESR1/ESR2 activates SRC.
  SRC activates PIK3CB group.
  PTH activates PTH1R.
  PTH1R activates GNAQ group and GNB1 group.
  PTHLH activates PTH1R.
  ADIPOQ activates ADIPOR1/ADIPOR2.
  ADIPOR1/ADIPOR2 activates APPL1.
  APPL1 activates STK11.
  LEP activates LEPR.
  LEPR activates JAK2.
  THPO activates MPL.
  MPL activates JAK2.

[Genes]
  PIK3CB (109259912): phosphatidylinositol 4,5-bisphosphate 3-kinase catalytic subunit beta isoform [K00922; EC 2.7.1.153]
  PIK3CD (109274075): phosphatidylinositol 4,5-bisphosphate 3-kinase catalytic subunit delta isoform isoform X1 [K00922; EC 2.7.1.153]
  PIK3CA (109275159): phosphatidylinositol 4,5-bisphosphate 3-kinase catalytic subunit alpha isoform [K00922; EC 2.7.1.153]
  DIO1 (109266846): type I thyroxine 5'-deiodinase [K01562; EC 1.21.99.4]
  PIK3R2 (109247606): phosphatidylinositol 3-kinase regulatory subunit beta [K02649]
  PIK3R3 (109266953): phosphatidylinositol 3-kinase regulatory subunit gamma [K02649]
  PIK3R1 (109275060): phosphatidylinositol 3-kinase regulatory subunit alpha isoform X1 [K02649]
  ADRA1A (109277298): adrenergic receptor alpha-1A [K04135]
  ADRA1B (109257572): adrenergic receptor alpha-1B [K04136]
  ADRA1D (109274752): adrenergic receptor alpha-1D [K04137]
  ADRA2A (109272897): adrenergic receptor alpha-2A [K04138]
  ADRA2B (109265098): adrenergic receptor alpha-2B [K04139]
  ADRA2C (109269734): adrenergic receptor alpha-2C [K04140]
  ADRB1 (109272931): beta-1 adrenergic receptor [K04141]
  ADRB2 (109275924): beta-2 adrenergic receptor isoform X1 [K04142]
  ADRB3 (109262316): adrenergic receptor beta-3 [K04143]
  DRD1 (109267537): D(1A) dopamine receptor [K04144]
  DRD2 (109278635): D(2) dopamine receptor isoform X1 [K04145]
  DRD3 (109266419): dopamine receptor D3 [K04146]
  DRD4 (109259826): dopamine receptor D4 [K04147]
  AGTR1 (109260696): type-1 angiotensin II receptor [K04166]
  AGTR2 (109250795): angiotensin II receptor type 2 [K04167]
  CCKAR (109269569): cholecystokinin A receptor [K04194]
  CCKBR (109271063): cholecystokinin B receptor [K04195]
  MC2R (109257618): adrenocorticotropic hormone receptor [K04200]
  MC3R (109272236): melanocortin 3 receptor [K04201]
  MC4R (109275650): melanocortin 4 receptor [K04202]
  OPRD1 (109256820): delta-type opioid receptor [K04213]
  OPRK1 (109258442): kappa-type opioid receptor [K04214]
  OPRM1 (109245326): mu-type opioid receptor [K04215]
  OPRL1 (109253381): nociceptin receptor [K04216]
  SSTR1 (109253300): somatostatin receptor type 1 isoform X1 [K04217]
  SSTR2 (109277008): somatostatin receptor type 2 [K04218]
  SSTR3 (109265531): somatostatin receptor 3 [K04219]
  SSTR4 (109274651): somatostatin receptor 4 [K04220]
  SSTR5 (109259682): somatostatin receptor type 5 [K04221]
  AVPR1A (109270418): arginine vasopressin receptor 1A [K04226]
  AVPR1B (109250733): arginine vasopressin receptor 1B [K04227]
  109259834: vasopressin V2 receptor-like [K04228]
  OXTR (109254404): oxytocin receptor [K04229]
  HCRTR1 (109255307): hypocretin (orexin) receptor 1 [K04238]
  HCRTR2 (109271777): hypocretin (orexin) receptor 2 [K04239]
  GPER1 (109251106): G-protein coupled estrogen receptor 1 [K04246]
  FSHR (109248008): follicle-stimulating hormone receptor isoform X1 [K04247]
  LHCGR (109247804): lutropin-choriogonadotropic hormone receptor isoform X1 [K04248]
  TSHR (109274402): thyrotropin receptor isoform X1 [K04249]
  GNRHR (109278270): gonadotropin-releasing hormone receptor [K04280]
  TRHR (109277925): thyrotropin-releasing hormone receptor [K04282]
  GHSR (109275135): growth hormone secretagogue receptor type 1 [K04284]
  PRLHR (109272966): prolactin releasing hormone receptor [K04314]
  MCHR1 (109265605): melanin-concentrating hormone receptor 1 [K04320]
  PRKACB (109246175): cAMP-dependent protein kinase catalytic subunit beta isoform X1 [K04345; EC 2.7.11.11]
  PRKACA (109253991): cAMP-dependent protein kinase catalytic subunit alpha isoform X1 [K04345; EC 2.7.11.11]
  GNA12 (109251142): guanine nucleotide-binding protein subunit alpha-12 isoform X1 [K04346]
  GNG14 (109254045): guanine nucleotide-binding protein G(I)/G(S)/G(O) subunit gamma-12 [K04347]
  GNG12 (109266704): guanine nucleotide-binding protein G(I)/G(S)/G(O) subunit gamma-12 [K04347]
  RAPGEF4 (109273039): rap guanine nucleotide exchange factor 4 isoform X1 [K04351]
  JAK2 (109275494): tyrosine-protein kinase JAK2 isoform X1 [K04447; EC 2.7.10.2]
  SMAD4 (109275709): mothers against decapentaplegic homolog 4 isoform X1 [K04501]
  RHOA (109247805): transforming protein RhoA [K04513]
  INS (109259395): insulin [K04526]
  INSR (109254164): insulin receptor isoform X1 [K04527; EC 2.7.10.1]
  GNAO1 (109270899): guanine nucleotide-binding protein G(o) subunit alpha isoform X1 [K04534]
  GNB1 (109273949): guanine nucleotide-binding protein G(I)/G(S)/G(T) subunit beta-1 [K04536]
  GNB2 (109251301): guanine nucleotide-binding protein G(I)/G(S)/G(T) subunit beta-2 isoform X1 [K04537]
  GNB4 (109275164): guanine nucleotide-binding protein subunit beta-4 [K04538]
  GNB5 (109262977): guanine nucleotide-binding protein subunit beta-5 isoform X1 [K04539]
  GNG3 (109246597): guanine nucleotide-binding protein G(I)/G(S)/G(O) subunit gamma-3 [K04540]
  GNG4 (109248876): guanine nucleotide-binding protein G(I)/G(S)/G(O) subunit gamma-4 isoform X1 [K04541]
  GNG5 (109246185): guanine nucleotide-binding protein G(I)/G(S)/G(O) subunit gamma-5 [K04542]
  GNG7 (109260809): guanine nucleotide-binding protein G(I)/G(S)/G(O) subunit gamma-7 [K04543]
  GNG8 (109253189): guanine nucleotide-binding protein G(I)/G(S)/G(O) subunit gamma-8 isoform X1 [K04544]
  GNG10 (109269978): guanine nucleotide-binding protein G(I)/G(S)/G(O) subunit gamma-10 [K04545]
  GNG11 (109263699): guanine nucleotide-binding protein G(I)/G(S)/G(O) subunit gamma-11 [K04546]
  GNG13 (109259658): guanine nucleotide-binding protein G(I)/G(S)/G(O) subunit gamma-13 [K04547]
  GNGT1 (109263698): guanine nucleotide-binding protein G(T) subunit gamma-T1 [K04548]
  GNGT2 (109247331): guanine nucleotide-binding protein G(I)/G(S)/G(O) subunit gamma-T2 [K04549]
  CALCR (109263696): calcitonin receptor [K04576]
  CRHR1 (109259750): corticotropin-releasing factor receptor 1 isoform X1 [K04578]
  CRHR2 (109263924): corticotropin-releasing factor receptor 2 isoform X1 [K04579]
  GIPR (109253223): gastric inhibitory polypeptide receptor isoform X1 [K04580]
  GLP1R (109271569): glucagon-like peptide 1 receptor [K04581]
  GCGR (109276775): glucagon receptor [K04583]
  GHRHR (109263929): growth hormone releasing hormone receptor [K04584]
  PTH1R (109247966): parathyroid hormone receptor 1 [K04585]
  VIPR1 (109248814): vasoactive intestinal peptide receptor 1 [K04589]
  VIPR2 (109252458): vasoactive intestinal polypeptide receptor 2 isoform X1 [K04590]
  GNAI2 (109247840): guanine nucleotide-binding protein G(i) subunit alpha-2 [K04630]
  GNAI1 (109268145): guanine nucleotide-binding protein G(i) subunit alpha-1 [K04630]
  GNAI3 (109272000): guanine nucleotide-binding protein G(k) subunit alpha [K04630]
  109253465: guanine nucleotide-binding protein G(s) subunit alpha [K04632]
  109253466: guanine nucleotide-binding protein G(s) subunit alpha [K04632]
  GNAQ (109275364): guanine nucleotide-binding protein G(q) subunit alpha isoform X1 [K04634]
  GNA11 (109255970): guanine nucleotide-binding protein subunit alpha-11 [K04635]
  GNA14 (109275366): guanine nucleotide-binding protein subunit alpha-14 [K04636]
  GNA15 (109255991): guanine nucleotide-binding protein subunit alpha-15 isoform X1 [K04637]
  GNA13 (109277047): guanine nucleotide-binding protein subunit alpha-13 [K04639]
  AMH (109257726): muellerian-inhibiting factor [K04665]
  AMHR2 (109249201): anti-Muellerian hormone type-2 receptor isoform X1 [K04672; EC 2.7.11.30]
  BMPR1A (109264522): bone morphogenetic protein receptor type-1A [K04673; EC 2.7.11.30]
  ACVR1 (109271504): activin receptor type-1 [K04675; EC 2.7.11.30]
  SMAD1 (109249934): mothers against decapentaplegic homolog 1 [K04676]
  STAT3 (109258518): signal transducer and activator of transcription 3 isoform X1 [K04692]
  MCHR2 (109263459): melanin-concentrating hormone receptor 2 [K05054]
  LEPR (109266725): leptin receptor [K05062]
  EPOR (109254070): erythropoietin receptor isoform X1 [K05079]
  GHR (109275863): growth hormone receptor isoform X1 [K05080]
  PRLR (109267715): prolactin receptor [K05081]
  MPL (109254785): thrombopoietin receptor [K05082]
  IGF1R (109273360): insulin-like growth factor 1 receptor [K05087; EC 2.7.10.1]
  CCK (109248811): cholecystokinin [K05226]
  POMC (109262875): pro-opiomelanocortin [K05228]
  PMCH (109265418): pro-melanin-concentrating hormone [K05229]
  SST (109275291): somatostatin [K05237]
  AVP (109274779): arginine vasopressin [K05242]
  OXT (109274635): oxytocin-neurophysin 1-like [K05243]
  HCRT (109258500): hypocretin (orexin) neuropeptide [K05246]
  109271310: hypocretin (orexin) neuropeptide [K05246]
  FSHB (109271291): follitropin subunit beta [K05250]
  TSHB (109272111): thyrotropin subunit beta [K05251]
  GNRH2P (109274781): gonadotropin-releasing hormone [K05252]
  GNRH1 (109277317): gonadotropin-releasing hormone [K05252]
  TRH (109257474): thyrotropin-releasing hormone [K05253]
  GHRL (109254364): appetite-regulating hormone isoform X1 [K05254]
  CRH (109260948): corticoliberin [K05256]
  UCN2 (109247768): urocortin 2/3 [K05257]
  UCN3 (109273841): urocortin 2/3 [K05257]
  GIP (109247335): gastric inhibitory polypeptide [K05258]
  GCG (109271980): glucagon isoform X1 [K05259]
  PTH (109271163): parathyroid hormone [K05261]
  VIP (109256430): VIP peptides isoform X1 [K05264]
  MLN (109271461): motilin [K05265]
  MLNR (109265960): motilin receptor [K05266]
  PRLH (109264744): prolactin-releasing peptide [K05269]
  LEP (109268944): leptin [K05424]
  EPO (109251316): LOW QUALITY PROTEIN: erythropoietin [K05437]
  109277181: somatotropin [K05438]
  PRL (109252661): prolactin [K05439]
  IGF1 (109265419): insulin-like growth factor I isoform X1 [K05459]
  THRA (109247439): thyroid hormone receptor alpha [K05547]
  SRC (109272472): proto-oncogene tyrosine-protein kinase Src isoform X1 [K05704; EC 2.7.10.2]
  DRD5 (109269668): D(1B) dopamine receptor [K05840]
  PLCB3 (109246661): 1-phosphatidylinositol 4,5-bisphosphate phosphodiesterase beta-3 isoform X1 [K05858; EC 3.1.4.11]
  PLCB2 (109263166): 1-phosphatidylinositol 4,5-bisphosphate phosphodiesterase beta-2 isoform X1 [K05858; EC 3.1.4.11]
  PLCB4 (109274721): 1-phosphatidylinositol 4,5-bisphosphate phosphodiesterase beta-4 isoform X1 [K05858; EC 3.1.4.11]
  PLCB1 (109274722): 1-phosphatidylinositol 4,5-bisphosphate phosphodiesterase beta-1 isoform X1 [K05858; EC 3.1.4.11]
  ITGAV (109274234): integrin alpha-V [K06487]
  THPO (109275230): thrombopoietin [K06854]
  IRS2 (109264073): LOW QUALITY PROTEIN: insulin receptor substrate 2 [K07187]
  ADIPOQ (109275278): adiponectin [K07296]
  ADIPOR1 (109256522): adiponectin receptor [K07297]
  ADIPOR2 (109276244): adiponectin receptor [K07297]
  STK11 (109257684): serine/threonine-protein kinase STK11 isoform X1 [K07298; EC 2.7.11.1]
  PRKG1 (109255410): cGMP-dependent protein kinase 1 isoform X1 [K07376; EC 2.7.11.12]
  GNB3 (109276106): guanine nucleotide-binding protein G(I)/G(S)/G(T) subunit beta-3 [K07825]
  GNG2 (109268480): guanine nucleotide-binding protein G(I)/G(S)/G(O) subunit gamma-2 [K07826]
  RAPGEF3 (109249020): rap guanine nucleotide exchange factor 3 isoform X1 [K08014]
  IAPP (109268692): islet amyloid polypeptide [K08039]
  ADCY1 (109267948): adenylate cyclase type 1 [K08041; EC 4.6.1.1]
  ADCY2 (109267830): adenylate cyclase type 2 isoform X1 [K08042; EC 4.6.1.1]
  ADCY3 (109267527): adenylate cyclase type 3 isoform X1 [K08043; EC 4.6.1.1]
  ADCY4 (109254969): adenylate cyclase type 4 isoform X1 [K08044; EC 4.6.1.1]
  ADCY5 (109266493): adenylate cyclase type 5 isoform X1 [K08045; EC 4.6.1.1]
  ADCY6 (109249043): adenylate cyclase type 6 [K08046; EC 4.6.1.1]
  ADCY7 (109270953): adenylate cyclase type 7 isoform X1 [K08047; EC 4.6.1.1]
  ADCY8 (109273118): adenylate cyclase type 8 isoform X1 [K08048; EC 4.6.1.1]
  ADCY9 (109278247): adenylate cyclase type 9 [K08049; EC 4.6.1.1]
  SLC16A10 (109263548): MFS transporter, MCT family, solute carrier family 16 (monocarboxylic acid transporters), member 10 [K08187]
  SLC16A2 (109260151): MFS transporter, MCT family, solute carrier family 16 (monocarboxylic acid transporters), member 2 [K08231]
  THRB (109251395): thyroid hormone receptor beta [K08362]
  RAMP2 (109258582): receptor activity modifying protein 2 [K08448]
  RAMP3 (109267946): receptor activity modifying protein 3 [K08449]
  LHB (109252872): lutropin subunit beta [K08521]
  CGA (109263275): glycoprotein hormones alpha chain [K08522]
  ESR1 (109256413): estrogen receptor alpha [K08550]
  ESR2 (109268341): estrogen receptor beta [K08551]
  APPL1 (109279103): DCC-interacting protein 13-alpha isoform X1 [K08733]
  SLCO1C1 (109268689): solute carrier organic anion transporter family, member 1C [K08747]
  AGT (109248942): angiotensinogen [K09821]
  STAT5A (109258519): signal transducer and activator of transcription 5A [K11223]
  109258541: signal transducer and activator of transcription 5B [K11224]
  GUCY2C (109268647): heat-stable enterotoxin receptor isoform X1 [K12320; EC 4.6.1.2]
  NPR1 (109256259): atrial natriuretic peptide receptor 1 isoform X1 [K12323; EC 4.6.1.2]
  NPR2 (109270151): atrial natriuretic peptide receptor 2 isoform X1 [K12324; EC 4.6.1.2]
  NPR3 (109267736): atrial natriuretic peptide clearance receptor [K12325]
  NPPA (109274120): natriuretic peptides A [K12334]
  NPPB (109274121): natriuretic peptide B [K12335]
  NPPC (109264906): natriuretic peptide C [K12336]
  NOS1 (109277571): nitric oxide synthase, brain isoform X1 [K13240; EC 1.14.13.39]
  BMPR1B (109275645): bone morphogenetic protein receptor type-1B isoform X1 [K13578; EC 2.7.11.30]
  GAST (109258517): gastrin [K13768]
  IGF2 (109259410): insulin-like growth factor II isoform X1 [K13769]
  SLC40A1 (109274426): solute carrier family 40 (iron-regulated transporter), member 1 [K14685]
  HEPH (109254578): hephaestin [K14735; EC 1.16.3.1]
  HEPHL1 (109267356): hephaestin [K14735; EC 1.16.3.1]
  PDYN (109274807): proenkephalin B (prodynorphin) [K15840]
  IRS1 (109264970): insulin receptor substrate 1 [K16172]
  SMAD5 (109250821): mothers against decapentaplegic homolog 5 [K16790]
  SMAD9 (109266036): mothers against decapentaplegic homolog 9 [K16791]
  109251297: insulin receptor substrate 1-like isoform X1 [K17445]
  IRS4 (109253661): insulin receptor substrate 4 [K17446]
  DIO2 (109260795): type II thyroxine 5'-deiodinase [K17904; EC 1.21.99.4]
  PENK (109250294): proenkephalin A [K18832]
  109261875: proenkephalin A [K18832]
  PRKG2 (109276981): cGMP-dependent protein kinase 2 isoform X1 [K19477; EC 2.7.11.12]
  PTHLH (109268779): parathyroid hormone-related hormone [K22608]
  HAMP (109251500): hepcidin [K23106]
  UCN (109266856): urocortin [K23142]
  GUCA2B (109254888): guanylate cyclase activator 2 [K25556]
  GUCA2A (109254891): guanylate cyclase activator 2 [K25556]

The pathway described above: Hormone signaling - Panthera pardus (leopard)
KEGG pathway ppad04081
Class: Environmental Information Processing > Signaling molecules and interaction
